A KEGG organism pathway
Organism: Pantoea phytostimulans (Prokaryotes > Bacteria > Enterobacteria > Pantoea)
The steps and any description are KEGG's general ones. This genome's genes are matched to them by orthology.
Only part of this genome's gene assignments is listed here.

Genes
secA (ACF2G4_17755): preprotein translocase subunit SecA [K03070; EC 7.4.2.8]
secB (ACF2G4_13975): preprotein translocase subunit SecB [K03071]
secE (ACF2G4_15585): preprotein translocase subunit SecE [K03073]
secF (ACF2G4_00470): preprotein translocase subunit SecF [K03074]
secG (ACF2G4_16640): preprotein translocase subunit SecG [K03075]
secY (ACF2G4_12480): preprotein translocase subunit SecY [K03076]
lepB (ACF2G4_09815): signal peptidase I [K03100; EC 3.4.21.89]
lspA (ACF2G4_17505): signal peptidase II [K03101; EC 3.4.23.36]
ffh (ACF2G4_10170): signal recognition particle subunit SRP54 [K03106; EC 3.6.5.4]
ftsY (ACF2G4_13100): fused signal recognition particle receptor [K03110]
tatA (ACF2G4_15455): sec-independent protein translocase protein TatA [K03116]
tatB (ACF2G4_15460): sec-independent protein translocase protein TatB [K03117]
tatC (ACF2G4_15465): sec-independent protein translocase protein TatC [K03118]
yajC (ACF2G4_00460): preprotein translocase subunit YajC [K03210]
yidC (ACF2G4_14760): YidC/Oxa1 family membrane protein insertase [K03217]
tatE (ACF2G4_01300): sec-independent protein translocase protein TatE [K03425]
secM (ACF2G4_17750): secretion monitor [K13301]

This pathway is Protein export - Pantoea phytostimulans.
KEGG pathway pphi03060
Class: Genetic Information Processing > Folding, sorting and degradation

The protein export is the active transport of proteins from the cytoplasm to the exterior of the cell, or to the periplasmic compartment in Gram-negative bacteria. The sec dependent pathway is the general protein export system that transports newly synthesized proteins into or across the cell membrane. The translocation channel is formed from a conserved trimeric membrane protein complex, called the Sec61/SecY complex. The twin-arginine translocation (Tat) pathway is another protein transport system that transports folded proteins in bacteria, archaea, and chloroplasts. Many Tat systems comprise three functionally different membrane proteins, TatA, TatB, and TatC, but TatA and TatE seem to have overlapping functions, with TatA having by far the more important role.
